Pathway: Naphthalene degradation - Corynebacterium vitaeruminis
KEGG pathway cvt00626
Organism: Corynebacterium vitaeruminis (Prokaryotes > Bacteria > Actinomycetota > Corynebacterium)
Genes are placed on KEGG's reference pathway by orthology. The organism may not use every step.
Class: Metabolism > Xenobiotics biodegradation and metabolism

Reactions:
1-Hydroxymethylnaphthalene => 1-Naphthaldehyde. 1-Hydroxymethylnaphthalene + NAD+ <=> 1-Naphthaldehyde + NADH + H+ (R06917, EC 1.1.1.1). Catalysed by alcohol dehydrogenase, propanol-preferring: B843_11715.
(2-Naphthyl)methanol => 2-Naphthaldehyde. (2-Naphthyl)methanol + NAD+ <=> 2-Naphthaldehyde + NADH + H+ (R06927, EC 1.1.1.1). Catalysed by alcohol dehydrogenase, propanol-preferring: B843_11715.
